A KEGG organism pathway
Organism: Acinetobacter tandoii (Prokaryotes > Bacteria > other Gammaproteobacteria > Acinetobacter)
Genes are placed on KEGG's reference pathway by orthology. The organism may not use every step.

Genes
  rpoB (FM020_14640): DNA-directed RNA polymerase subunit beta [K03043; EC 2.7.7.6]
  rpoC (FM020_14635): DNA-directed RNA polymerase subunit beta' [K03046; EC 2.7.7.6]
  rpoA (FM020_01165): DNA-directed RNA polymerase subunit alpha [K03040; EC 2.7.7.6]
  rpoZ (FM020_00640): DNA-directed RNA polymerase subunit omega [K03060; EC 2.7.7.6]

Name of this pathway: RNA polymerase - Acinetobacter tandoii
KEGG pathway atn03020
Class: Genetic Information Processing > Transcription
